Organism: Vaccinium macrocarpon
Source: MapMan bin assignment (PLAZA 5.0)

Genes assigned to this bin (1):
- vmacro10377

MapMan bin: Protein translocation > peroxisome > importomer translocation system > receptor monoubiquitination system > ubiquitin ligase component Pex12
Identifier: 23.4.1.3.2
Parent bin: Protein translocation > peroxisome > importomer translocation system > receptor monoubiquitination system
